Organism: Davidia involucrata
Source: MapMan bin assignment (PLAZA 5.0)

Genes assigned to this bin (1):
- Dinv28449

MapMan bin: External stimuli response > light > UV-B light > regulatory protein (RUP)
Identifier: 26.1.3.3
Parent bin: External stimuli response > light > UV-B light
